TRNA-queuosine biosynthesis in Sphingomonas oleivorans

Class: tRNA modification. Proteins placed by automatic annotation (unreviewed entries).

Member: preQ1 synthase (EC 1.7.1.13). Genes: queF (CLG96_10685, A0A2T5FXJ5)
  7-aminomethyl-7-carbaguanine + 2 NADP(+) = 7-cyano-7-carbaguanine + 2 NADPH + 3 H(+) [RHEA:13409]
Member: tRNA-guanosine(34) preQ1 transglycosylase (EC 2.4.2.29). Genes: tgt (CLG96_07105, A0A2T5G010)
  7-aminomethyl-7-carbaguanine + guanosine(34) in tRNA = 7-aminomethyl-7-carbaguanosine(34) in tRNA + guanine [RHEA:24104]
Member: S-adenosylmethionine:tRNA ribosyltransferase-isomerase (EC 2.4.99.17). Genes: queA (CLG96_07110, A0A2T5G072)
  7-aminomethyl-7-carbaguanosine(34) in tRNA + S-adenosyl-L-methionine = epoxyqueuosine(34) in tRNA + adenine + L-methionine + 2 H(+) [RHEA:32155]
Member: epoxyqueuosine reductase (EC 1.17.99.6). Genes: queG (CLG96_01420, A0A2T5G0Z2)
  epoxyqueuosine(34) in tRNA + AH2 = queuosine(34) in tRNA + A + H2O [RHEA:32159]
